Organism: Oryza sativa Kitaake
Source: MapMan bin assignment (PLAZA 5.0)

Genes assigned to this bin (5):
OsKitaake02g012800, OsKitaake02g255800, OsKitaake04g304800, OsKitaake04g305100, OsKitaake07g005000

MapMan bin: Phytohormone action > signalling peptides > NCRP (non-cysteine-rich-peptide) category > phytosulfokine activity > pythosulfokine peptide receptor (PSKR)
Identifier: 11.10.1.2.2
Parent bin: Phytohormone action > signalling peptides > NCRP (non-cysteine-rich-peptide) category > phytosulfokine activity
